IMP biosynthesis via salvage pathway in Shewanella violacea DSS12

Class: Purine metabolism. Proteins placed by automatic annotation (unreviewed entries).

Sub-pathway: IMP from hypoxanthine
Step 1 of 1: hypoxanthine phosphoribosyltransferase (EC 2.4.2.8). Genes: hpt-2 (SVI_3631, D4ZC57)
  GMP + diphosphate = guanine + 5-phospho-alpha-D-ribose 1-diphosphate [RHEA:25424]
  IMP + diphosphate = hypoxanthine + 5-phospho-alpha-D-ribose 1-diphosphate [RHEA:17973]

Sub-pathway: IMP from inosine
Step 1 of 1: inosine kinase (EC 2.7.1.73). Genes: gsk (SVI_2774, D4ZM46)
  guanosine + ATP = GMP + ADP + H(+) [RHEA:27710]
  inosine + ATP = IMP + ADP + H(+) [RHEA:21140]
